# A0A8I5ZQ58
Organism: Rattus norvegicus (translated from human by orthology)
Evidence: text mining, prediction, high-throughput screens or automatic expansion of pathway diagrams; not curated as such by hand
Identifier: A0A8I5ZQ58

Text-mined or predicted regulation:
1. Transcription factors without a cited paper, each regulates transcription of A0A8I5ZQ58: Egr1 [PAZAR, DoRothEA confidence D]